# Rosuvastatin (SMP0124577, PW126059)

Organism: Homo sapiens
Category: Drug Action

## Reactions among these elements
1. Acetyl-CoA => 3-Hydroxy-3-methylglutaryl-CoA; catalysed by Hydroxymethylglutaryl-CoA synthase, cytoplasmic (HMGCS1)
2. 2 Acetyl-CoA <=> Acetoacetyl-CoA + Coenzyme A; catalysed by Acetyl-CoA acetyltransferase, mitochondrial (ACAT1)
3. Acetoacetyl-CoA + Acetyl-CoA => 3-Hydroxy-3-methylglutaryl-CoA; catalysed by Hydroxymethylglutaryl-CoA synthase, cytoplasmic (HMGCS1)
4. Acetoacetyl-CoA + Acetyl-CoA + Water => 3-Hydroxy-3-methylglutaryl-CoA + Coenzyme A + Hydrogen Ion; catalysed by Hydroxymethylglutaryl-CoA synthase, cytoplasmic (HMGCS1)
5. Acetoacetyl-CoA => HMG-CoA; catalysed by HMG-CoA-synthase (HMGCS1)
6. 2 Acetyl-CoA <=> Acetoacetyl-CoA; catalysed by Acetyl-CoA acetyltransferase, mitochondrial (ACAT1)

## Proteins
Sterol regulatory element-binding protein 1 (SREBF1, P36956); Sterol regulatory element-binding protein cleavage-activating protein (SCAP, Q12770); Importin subunit beta-1 (KPNB1, Q14974); Low-density lipoprotein receptor (LDLR, P01130); Solute carrier organic anion transporter family member 1B1 (SLCO1B1, Q9Y6L6); Acetyl-CoA acetyltransferase, mitochondrial (ACAT1, P24752); Hydroxymethylglutaryl-CoA synthase, cytoplasmic (HMGCS1, Q01581); Insulin-induced gene 1 protein (INSIG1, O15503); Membrane-bound transcription factor site-1 protease (MBTPS1, Q14703); Membrane-bound transcription factor site-2 protease (MBTPS2, O43462); 3-hydroxy-3-methylglutaryl-CoA transporter

## Genes in the diagram
HMGCLL1

## Compounds and other labels in the diagram
3-Hydroxy-3-methylglutaryl-CoA; Acetoacetyl-CoA; Acetyl-CoA; Calcium; Cholesterol; Coenzyme A; HMG-CoA; Hydrogen Ion; Inhibition; Liver; Low-density lipoprotein receptor; NADP; NADPH; Promoter; Rosuvastatin

## Summary
Statins are a class of medications that lower lipid levels and are administered to reduce illness and mortality in people who are at high risk of cardiovascular disease. Rosuvastatin is a well-tolerated orally-administered synthetic statin that reduces total cholesterol levels, low-density lipoprotein (LDL)-cholesterol, triglyceride, and very-low-density lipoprotein (VLDL)-cholesterol. It also increases levels of high-density lipoprotein (HDL)-cholesterol. It reduces cholesterol biosynthesis due to the result of a prolonged duration of HMG-CoA reductase inhibition. Reported side effects of Rosuvastatin include constipation, flatulence, dyspepsia (indigestion), abdominal pain, headache, and myalgia (muscle pain). The primary therapeutic mechanism of action of statins is the inhibition of the rate-limiting enzyme 3-hydroxy-3-methylglutaryl-CoA (HMG-CoA) reductase in hepatocytes. HMG-CoA reductase catalyzes the conversion of HMG-CoA into mevalonic acid, a precursor for cholesterol biosynthesis. Statins bind reversibly to the active site of HMG-CoA reductase and the subsequent structural change in the enzyme effectively disables it. Due to the resulting decrease in intracellular sterol levels, the ER membrane protein INSIG no longer binds to SREBP cleavage-activating protein (SCAP) which is, itself, bound to the transcription factor sterol regulatory element-binding protein (SREBP). Freed from INSIG, SCAP escorts SREBP to the Golgi apparatus from the ER as cargo in COPII vesicles. At the Golgi membrane, two proteases, S1P and S2P, sequentially cleave the SCAP-SREBP complex, releasing the mature form of SREBP into the cytoplasm. SREBP then translocates to the nucleus where it is transported into the nucleoplasm by binding directly to importin beta in the absence of importin alpha. SREBP binds to the sterol regulatory element (SRE) present in the promoter region of genes involved in cholesterol uptake and cholesterol synthesis, including the gene encoding the low-density lipoprotein (LDL) receptor (LDL-R). As a result, LDL-R gene transcription increases which then leads to an increased synthesis of the LDL-R protein. LDL-R localizes to the endoplasmic reticulum for transport and exocytosis to the cell surface. The elevated amount of LDL-R results in more circulating free LDL cholesterol binding and subsequent internalization via endocytosis. Lysosomal degradation of the internalized LDL cholesterol elevates cellular cholesterol levels to maintain homeostasis. This drug is administered as an oral tablet.

## References
PMID 22442638, PMID 1888927, PMID 193398, PMID 29126136, PMID 1979337, PMID 1684944, PMID 14702039, PMID 1358203, PMID 7913309